A KEGG organism pathway
Organism: Actinia tenebrosa (Australian red waratah sea anemone) (Eukaryotes > Animals > other Eumetazoa > Cnidarians)
Derived from the reference map by orthology, which does not show that the pathway is active here.

## Reaction sequence 1
1. 1-Phosphatidyl-D-myo-inositol => 1-Phosphatidyl-1D-myo-inositol 4-phosphate. ATP + 1-Phosphatidyl-D-myo-inositol <=> ADP + 1-Phosphatidyl-1D-myo-inositol 4-phosphate (R03361, EC 2.7.1.67). Catalysed by phosphatidylinositol 4-kinase A: 116299722; phosphatidylinositol 4-kinase type 2: 116295748; phosphatidylinositol 4-kinase B: 116301130.
2. 1-Phosphatidyl-1D-myo-inositol 4-phosphate => 1-Phosphatidyl-D-myo-inositol 4,5-bisphosphate. ATP + 1-Phosphatidyl-1D-myo-inositol 4-phosphate <=> ADP + 1-Phosphatidyl-D-myo-inositol 4,5-bisphosphate (R03469, EC 2.7.1.68). Catalysed by 1-phosphatidylinositol-4-phosphate 5-kinase: 116303818.
3. 1-Phosphatidyl-D-myo-inositol 4,5-bisphosphate => D-myo-Inositol 1,4,5-trisphosphate. 1-Phosphatidyl-D-myo-inositol 4,5-bisphosphate + H2O <=> D-myo-Inositol 1,4,5-trisphosphate + 1,2-Diacyl-sn-glycerol (R03435, EC 3.1.4.11). Catalysed by phosphatidylinositol phospholipase C, gamma-1: 116296605; phosphatidylinositol phospholipase C, delta: 116294298, 116307259, 116307970, 116308543; phosphatidylinositol phospholipase C, beta: 116289092, 116289094.
4. D-myo-Inositol 1,4,5-trisphosphate => 1D-myo-Inositol 1,3,4,5-tetrakisphosphate. ATP + D-myo-Inositol 1,4,5-trisphosphate <=> ADP + 1D-myo-Inositol 1,3,4,5-tetrakisphosphate (R03433, EC 2.7.1.127). Catalysed by 1D-myo-inositol-triphosphate 3-kinase: 116301240.

## Reaction sequence 2
1. 1D-myo-Inositol 1,3,4,5-tetrakisphosphate => 1D-myo-Inositol 1,3,4-trisphosphate. 1D-myo-Inositol 1,3,4,5-tetrakisphosphate + H2O <=> 1D-myo-Inositol 1,3,4-trisphosphate + Orthophosphate (R03430, EC 3.1.3.56). Catalysed by inositol polyphosphate 5-phosphatase INPP5J/K: 116305212.
2. 1D-myo-Inositol 1,3,4-trisphosphate => D-myo-Inositol 3,4-bisphosphate. 1D-myo-Inositol 1,3,4-trisphosphate + H2O <=> D-myo-Inositol 3,4-bisphosphate + Orthophosphate (R03427, EC 3.1.3.57). Catalysed by inositol polyphosphate 1-phosphatase: 116300482.
3. D-myo-Inositol 3,4-bisphosphate => 1D-myo-Inositol 3-phosphate. D-myo-Inositol 3,4-bisphosphate + H2O <=> 1D-myo-Inositol 3-phosphate + Orthophosphate (R04372, EC 3.1.3.66). Catalysed by inositol polyphosphate-4-phosphatase: 116307685.
4. 1D-myo-Inositol 3-phosphate => myo-Inositol. 1D-myo-Inositol 3-phosphate + H2O <=> myo-Inositol + Orthophosphate (R01187, EC 3.1.3.25). Catalysed by myo-inositol-1(or 4)-monophosphatase: 116296610.

## Reaction sequence 3 (genes listed for only part of it)
1. 1D-myo-Inositol 1,3,4-trisphosphate => 1D-myo-Inositol 1,3,4,6-tetrakisphosphate. ATP + 1D-myo-Inositol 1,3,4-trisphosphate <=> ADP + 1D-myo-Inositol 1,3,4,6-tetrakisphosphate (R03429, EC 2.7.1.159). Catalysed by inositol-1,3,4-trisphosphate 5/6-kinase / inositol-tetrakisphosphate 1-kinase: 116308392.
2. 1D-myo-Inositol 1,3,4,6-tetrakisphosphate => 1D-myo-Inositol 1,3,4,5,6-pentakisphosphate. Reaction R03478. No gene is listed for this step.
3. 1D-myo-Inositol 1,3,4,5,6-pentakisphosphate => Phytic acid. Phytic acid + ADP <=> 1D-myo-Inositol 1,3,4,5,6-pentakisphosphate + ATP (R05202, EC 2.7.1.158). Catalysed by inositol-pentakisphosphate 2-kinase: 116296093.

## Further reactions
1-Phosphatidyl-D-myo-inositol => Inositol 1-phosphate. 1-Phosphatidyl-D-myo-inositol + H2O <=> Inositol 1-phosphate + 1,2-Diacyl-sn-glycerol (R03332, EC 3.1.4.11). Catalysed by phosphatidylinositol phospholipase C, gamma-1: 116296605; phosphatidylinositol phospholipase C, delta: 116294298, 116307259, 116307970, 116308543; phosphatidylinositol phospholipase C, beta: 116289092, 116289094.
Inositol 1-phosphate => myo-Inositol. Inositol 1-phosphate + H2O <=> myo-Inositol + Orthophosphate (R01185, EC 3.1.3.25). Catalysed by myo-inositol-1(or 4)-monophosphatase: 116296610.
3-Oxopropanoate => Acetyl-CoA. 3-Oxopropanoate + CoA + NAD+ <=> Acetyl-CoA + CO2 + NADH + H+ (R00705, EC 1.2.1.18, 1.2.1.27). Catalysed by malonate-semialdehyde dehydrogenase (acetylating) / methylmalonate-semialdehyde dehydrogenase: 116297478.
3-Oxopropanoate => Acetyl-CoA. 3-Oxopropanoate + CoA + NADP+ <=> Acetyl-CoA + CO2 + NADPH + H+ (R00706, EC 1.2.1.18). Catalysed by malonate-semialdehyde dehydrogenase (acetylating) / methylmalonate-semialdehyde dehydrogenase: 116297478.
Glycerone phosphate => D-Glyceraldehyde 3-phosphate. D-Glyceraldehyde 3-phosphate <=> Glycerone phosphate (R01015, EC 5.3.1.1). Catalysed by triosephosphate isomerase (TIM): 116304410.
myo-Inositol => D-Glucuronate. myo-Inositol + Oxygen <=> D-Glucuronate + H2O (R01184, EC 1.13.99.1). Catalysed by inositol oxygenase: 116304785.
1-Phosphatidyl-D-myo-inositol => 1-Phosphatidyl-1D-myo-inositol 3-phosphate. ATP + 1-Phosphatidyl-D-myo-inositol <=> ADP + 1-Phosphatidyl-1D-myo-inositol 3-phosphate (R03362, EC 2.7.1.137, 2.7.1.154). Catalysed by phosphatidylinositol 3-kinase: 116307928; phosphatidylinositol-4-phosphate 3-kinase: 116286727.
1-Phosphatidyl-1D-myo-inositol 3-phosphate => 1-Phosphatidyl-D-myo-inositol. 1-Phosphatidyl-1D-myo-inositol 3-phosphate + H2O <=> 1-Phosphatidyl-D-myo-inositol + Orthophosphate (R03363, EC 3.1.3.64, 3.1.3.67). Catalysed by myotubularin: 116300167; phosphatidylinositol-3,4,5-trisphosphate 3-phosphatase and dual-specificity protein phosphatase PTEN: 116302926.
Phosphatidylinositol-3,4,5-trisphosphate => 1-Phosphatidyl-D-myo-inositol 4,5-bisphosphate. Phosphatidylinositol-3,4,5-trisphosphate + H2O <=> 1-Phosphatidyl-D-myo-inositol 4,5-bisphosphate + Orthophosphate (R04513, EC 3.1.3.67). Catalysed by phosphatidylinositol-3,4,5-trisphosphate 3-phosphatase and dual-specificity protein phosphatase PTEN: 116302926.
1-Phosphatidyl-D-myo-inositol 4,5-bisphosphate => 1-Phosphatidyl-1D-myo-inositol 4-phosphate. 1-Phosphatidyl-D-myo-inositol 4,5-bisphosphate + H2O <=> 1-Phosphatidyl-1D-myo-inositol 4-phosphate + Orthophosphate (R04404, EC 3.1.3.36). Catalysed by inositol polyphosphate 5-phosphatase INPP5B/F: 116286962; inositol polyphosphate 5-phosphatase INPP5E: 116303638; synaptojanin: 116287423.
1-Phosphatidyl-1D-myo-inositol 4-phosphate => 1-Phosphatidyl-1D-myo-inositol 3,4-bisphosphate. ATP + 1-Phosphatidyl-1D-myo-inositol 4-phosphate <=> ADP + 1-Phosphatidyl-1D-myo-inositol 3,4-bisphosphate (R05795, EC 2.7.1.154). Catalysed by phosphatidylinositol-4-phosphate 3-kinase: 116286727.
1-Phosphatidyl-1D-myo-inositol 3,4-bisphosphate => 1-Phosphatidyl-1D-myo-inositol 3-phosphate. 1-Phosphatidyl-1D-myo-inositol 3,4-bisphosphate + H2O <=> 1-Phosphatidyl-1D-myo-inositol 3-phosphate + Orthophosphate (R07299, EC 3.1.3.66). Catalysed by inositol polyphosphate-4-phosphatase: 116307685.
1-Phosphatidyl-1D-myo-inositol 3-phosphate => 1-Phosphatidyl-1D-myo-inositol 3,5-bisphosphate. ATP + 1-Phosphatidyl-1D-myo-inositol 3-phosphate <=> ADP + 1-Phosphatidyl-1D-myo-inositol 3,5-bisphosphate (R05802, EC 2.7.1.150). Catalysed by 1-phosphatidylinositol-3-phosphate 5-kinase: 116304779.
1-Phosphatidyl-1D-myo-inositol 3,5-bisphosphate => 1-Phosphatidyl-1D-myo-inositol 5-phosphate. 1-Phosphatidyl-1D-myo-inositol 3,5-bisphosphate + H2O <=> 1-Phosphatidyl-1D-myo-inositol 5-phosphate + Orthophosphate (R10928, EC 3.1.3.95). Catalysed by myotubularin: 116300167; myotubularin-related protein 1/2: 116305818, 116307419; myotubularin-related protein 3/4: 116296116; myotubularin-related protein 6/7/8: 116287335; myotubularin-related protein 14: 116306063.
1-Phosphatidyl-1D-myo-inositol 5-phosphate => 1-Phosphatidyl-D-myo-inositol 4,5-bisphosphate. ATP + 1-Phosphatidyl-1D-myo-inositol 5-phosphate <=> ADP + 1-Phosphatidyl-D-myo-inositol 4,5-bisphosphate (R05803, EC 2.7.1.149). Catalysed by 1-phosphatidylinositol-5-phosphate 4-kinase: 116290028.
1-Phosphatidyl-D-myo-inositol 4,5-bisphosphate => Phosphatidylinositol-3,4,5-trisphosphate. ATP + 1-Phosphatidyl-D-myo-inositol 4,5-bisphosphate <=> ADP + Phosphatidylinositol-3,4,5-trisphosphate (R04545, EC 2.7.1.153). Catalysed by phosphatidylinositol-4,5-bisphosphate 3-kinase catalytic subunit alpha/beta/delta: 116291391, 116291413.
Phosphatidylinositol-3,4,5-trisphosphate => 1-Phosphatidyl-1D-myo-inositol 3,4-bisphosphate. Phosphatidylinositol-3,4,5-trisphosphate + H2O <=> 1-Phosphatidyl-1D-myo-inositol 3,4-bisphosphate + Orthophosphate (R09827, EC 3.1.3.36, 3.1.3.86). Catalysed by inositol polyphosphate 5-phosphatase INPP5B/F: 116286962; phosphatidylinositol-3,4,5-trisphosphate 5-phosphatase 2: 116299695; inositol polyphosphate 5-phosphatase INPP5E: 116303638; synaptojanin: 116287423.
1-Phosphatidyl-1D-myo-inositol 3,5-bisphosphate => 1-Phosphatidyl-1D-myo-inositol 3-phosphate. 1-Phosphatidyl-1D-myo-inositol 3,5-bisphosphate + H2O <=> 1-Phosphatidyl-1D-myo-inositol 3-phosphate + Orthophosphate (R12124, EC 3.1.3.-). Catalysed by phosphatidylinositol 3,5-bisphosphate 5-phosphatase: 116290674.
1-Phosphatidyl-1D-myo-inositol 4-phosphate => 1-Phosphatidyl-D-myo-inositol. 1-Phosphatidyl-1D-myo-inositol 4-phosphate + H2O <=> 1-Phosphatidyl-D-myo-inositol + Orthophosphate (R11680, EC 3.1.3.-). Catalysed by phosphatidylinositol 4-phosphatase: 116296416; phosphatidylinositol 4-phosphatase: 116304761, 116288519.
D-myo-Inositol 1,4,5-trisphosphate => 1D-myo-Inositol 1,4-bisphosphate. D-myo-Inositol 1,4,5-trisphosphate + H2O <=> 1D-myo-Inositol 1,4-bisphosphate + Orthophosphate (R03394, EC 3.1.3.56). Catalysed by inositol polyphosphate 5-phosphatase INPP5J/K: 116305212.
1D-myo-Inositol 1,4-bisphosphate => myo-Inositol 4-phosphate. 1D-myo-Inositol 1,4-bisphosphate + H2O <=> myo-Inositol 4-phosphate + Orthophosphate (R03393, EC 3.1.3.57). Catalysed by inositol polyphosphate 1-phosphatase: 116300482.
myo-Inositol 4-phosphate => myo-Inositol. myo-Inositol 4-phosphate + H2O <=> myo-Inositol + Orthophosphate (R01186, EC 3.1.3.25). Catalysed by myo-inositol-1(or 4)-monophosphatase: 116296610.
1D-myo-Inositol 1,3,4,5-tetrakisphosphate => D-myo-Inositol 1,4,5-trisphosphate. 1D-myo-Inositol 1,3,4,5-tetrakisphosphate + H2O <=> D-myo-Inositol 1,4,5-trisphosphate + Orthophosphate (R03434, EC 3.1.3.62). Catalysed by multiple inositol-polyphosphate phosphatase / 2,3-bisphosphoglycerate 3-phosphatase: 116294896, 116291378.
1D-myo-Inositol 1,3,4-trisphosphate => 1D-myo-Inositol 1,3,4,5-tetrakisphosphate. ATP + 1D-myo-Inositol 1,3,4-trisphosphate <=> ADP + 1D-myo-Inositol 1,3,4,5-tetrakisphosphate (R03428, EC 2.7.1.159). Catalysed by inositol-1,3,4-trisphosphate 5/6-kinase / inositol-tetrakisphosphate 1-kinase: 116308392.
D-myo-Inositol 1,3-bisphosphate => Inositol 1-phosphate. D-myo-Inositol 1,3-bisphosphate + H2O <=> Inositol 1-phosphate + Orthophosphate (R03330, EC 3.1.3.64). Catalysed by myotubularin: 116300167.
1D-myo-Inositol 3,4,5,6-tetrakisphosphate <=> 1D-myo-Inositol 1,3,4,5,6-pentakisphosphate. ATP + 1D-myo-Inositol 3,4,5,6-tetrakisphosphate <=> ADP + 1D-myo-Inositol 1,3,4,5,6-pentakisphosphate (R03479, EC 2.7.1.134). Catalysed by inositol-1,3,4-trisphosphate 5/6-kinase / inositol-tetrakisphosphate 1-kinase: 116308392.
D-Glucose 6-phosphate <=> 1D-myo-Inositol 3-phosphate (R07324, EC 5.5.1.4). Catalysed by myo-inositol-1-phosphate synthase: 116299644.

The pathway described above: Inositol phosphate metabolism - Actinia tenebrosa (Australian red waratah sea anemone)
KEGG pathway aten00562
Class: Metabolism > Carbohydrate metabolism

## Modules complete in this genome
Inositol phosphate metabolism, PI=> PIP2 => Ins(1,4,5)P3 => Ins(1,3,4,5)P4 (M00130)
